Iron-sulfur cluster biosynthesis in Candidatus Methanobinarius endosymbioticus

Class: Cofactor biosynthesis. Proteins placed by automatic annotation (unreviewed entries).

Member: cysteine desulfurase (EC 2.8.1.7). Genes: iscS2 (ALNOE001_18480, A0A366MAL9)
  (sulfur carrier)-H + L-cysteine = (sulfur carrier)-SH + L-alanine [RHEA:43892]
